One subsystem of AGORA2 Virgibacillus senegalensis SK 1, a genome-scale metabolic model of Virgibacillus senegalensis SK 1, version 2.01: 118 reactions and 26 genes.

1. 2-methylpropionyl-ACPmalonyl-[acyl-carrier-protein] C-acyltransferase (decarboxylating), EC 2.3.1.41
   2-methylpropionyl-ACP,isobutyryl-ACP + H+ + Malonyl-[acyl-carrier protein] → 4-methyl-3-oxo-pentanoyl-ACP + acyl carrier protein + CO2  (cytosol)
   Genes: BN1067_RS19005 and (BN1067_RS05005 or BN1067_RS05020 or BN1067_RS19000)
   MetaNetX MNXR47568

2. 4-methyl-3-oxo-pentanoyl-ACPNADP+ oxidoreductase, EC 1.1.1.100
   4-methyl-3-oxo-pentanoyl-ACP + H+ + NADPH ⇌ 4-methyl-3-hydroxy-pentanoyl-ACP + NADP+  (cytosol)
   Genes: BN1067_RS05750 or BN1067_RS15305 or BN1067_RS18330 or BN1067_RS08930 or BN1067_RS03790 or BN1067_RS16875 or BN1067_RS02690 or BN1067_RS11060 or BN1067_RS05025 or BN1067_RS01950 or BN1067_RS02470 or BN1067_RS01160
   MetaNetX MNXR27684

3. 3-methylbutanoyl-ACPmalonyl-[acyl-carrier-protein] C-acyltransferase (decarboxylating), EC 2.3.1.41
   3-methylbutanoyl-ACP,isovaleryl-ACP + H+ + Malonyl-[acyl-carrier protein] → 5-methyl-3-oxo-hexanoyl-ACP + acyl carrier protein + CO2  (cytosol)
   Genes: (BN1067_RS19000 or BN1067_RS05020 or BN1067_RS05005) and BN1067_RS19005
   MetaNetX MNXR47561

4. 5-methyl-3-oxo-hexanoyl-ACPNADP+ oxidoreductase, EC 1.1.1.100
   5-methyl-3-oxo-hexanoyl-ACP + H+ + NADPH ⇌ 5-methyl-3-hydroxy-hexanoyl-ACP + NADP+  (cytosol)
   Genes: BN1067_RS16875 or BN1067_RS03790 or BN1067_RS08930 or BN1067_RS18330 or BN1067_RS02690 or BN1067_RS05750 or BN1067_RS15305 or BN1067_RS01160 or BN1067_RS11060 or BN1067_RS01950 or BN1067_RS02470 or BN1067_RS05025
   MetaNetX MNXR27659

5. 5-methyl-3-hydroxy-hexanoyl-ACP hydro-lyase, EC 4.2.1.59
   5-methyl-3-hydroxy-hexanoyl-ACP → 5-methyl-trans-hex-2-enoyl-ACP + H2O  (cytosol)
   MetaNetX MNXR27660

6. 5-methyl-trans-hex-2-enoyl-ACPNAD+ oxidoreductase (A-specific), EC 1.3.1.9
   5-methyl-trans-hex-2-enoyl-ACP + H+ + NADH → 5-methyl-hexanoyl-ACP + NAD+  (cytosol)
   Genes: BN1067_RS18860 or BN1067_RS16425
   MetaNetX MNXR27713

7. 5-methyl-hexanoyl-ACPmalonyl-[acyl-carrier-protein] C-acyltransferase (decarboxylating), EC 2.3.1.41
   5-methyl-hexanoyl-ACP + H+ + Malonyl-[acyl-carrier protein] → 7-methyl-3-oxo-octanoyl-ACP + acyl carrier protein + CO2  (cytosol)
   Genes: (BN1067_RS19000 or BN1067_RS05020 or BN1067_RS05005) and BN1067_RS19005
   MetaNetX MNXR47562

8. 7-methyl-3-oxo-octanoyl-ACPNADP+ oxidoreductase, EC 1.1.1.100
   7-methyl-3-oxo-octanoyl-ACP + H+ + NADPH ⇌ 7-methyl-3-hydroxy-octanoyl-ACP + NADP+  (cytosol)
   Genes: BN1067_RS11060 or BN1067_RS02470 or BN1067_RS01950 or BN1067_RS05025 or BN1067_RS01160 or BN1067_RS05750 or BN1067_RS15305 or BN1067_RS03790 or BN1067_RS16875 or BN1067_RS18330 or BN1067_RS08930 or BN1067_RS02690
   MetaNetX MNXR27663

9. 7-methyl-3-hydroxy-octanoyl-ACP hydro-lyase, EC 4.2.1.59
   7-methyl-3-hydroxy-octanoyl-ACP → 7-methyl-trans-oct-2-enoyl-ACP + H2O  (cytosol)
   MetaNetX MNXR27664

10. 7-methyl-trans-oct-2-enoyl-ACPNAD+ oxidoreductase (A-specific), EC 1.3.1.9
   7-methyl-trans-oct-2-enoyl-ACP + H+ + NADH → 7-methyl-octanoyl-ACP + NAD+  (cytosol)
   Genes: BN1067_RS16425 or BN1067_RS18860
   MetaNetX MNXR27714

11. 7-methyl-octanoyl-ACPmalonyl-[acyl-carrier-protein] C-acyltransferase (decarboxylating), EC 2.3.1.41
   7-methyl-octanoyl-ACP + H+ + Malonyl-[acyl-carrier protein] → 9-methyl-3-oxo-decanoyl-ACP + acyl carrier protein + CO2  (cytosol)
   Genes: (BN1067_RS05020 or BN1067_RS05005 or BN1067_RS19000) and BN1067_RS19005
   MetaNetX MNXR47563

12. 9-methyl-3-oxo-decanoyl-ACPNADP+ oxidoreductase, EC 1.1.1.100
   9-methyl-3-oxo-decanoyl-ACP + H+ + NADPH ⇌ 9-methyl-3-hydroxy-decanoyl-ACP + NADP+  (cytosol)
   Genes: BN1067_RS01160 or BN1067_RS05025 or BN1067_RS02470 or BN1067_RS01950 or BN1067_RS11060 or BN1067_RS02690 or BN1067_RS08930 or BN1067_RS18330 or BN1067_RS03790 or BN1067_RS16875 or BN1067_RS15305 or BN1067_RS05750
   MetaNetX MNXR27667

13. 9-methyl-3-hydroxy-decanoyl-ACP hydro-lyase, EC 4.2.1.59
   9-methyl-3-hydroxy-decanoyl-ACP → 9-methyl-trans-dec-2-enoyl-ACP + H2O  (cytosol)
   MetaNetX MNXR27668

14. 9-methyl-trans-dec-2-enoyl-ACPNAD+ oxidoreductase (A-specific), EC 1.3.1.9
   9-methyl-trans-dec-2-enoyl-ACP + H+ + NADH → 9-methyl-decanoyl-ACP + NAD+  (cytosol)
   Genes: BN1067_RS18860 or BN1067_RS16425
   MetaNetX MNXR27715

15. 9-methyl-decanoyl-ACPmalonyl-[acyl-carrier-protein] C-acyltransferase (decarboxylating), EC 2.3.1.41
   9-methyl-decanoyl-ACP + H+ + Malonyl-[acyl-carrier protein] → 11-methyl-3-oxo-dodecanoyl-ACP + acyl carrier protein + CO2  (cytosol)
   Genes: BN1067_RS19005 and (BN1067_RS05020 or BN1067_RS05005 or BN1067_RS19000)
   MetaNetX MNXR47564

16. 11-methyl-3-oxo-dodecanoyl-ACPNADP+ oxidoreductase, EC 1.1.1.100
   11-methyl-3-oxo-dodecanoyl-ACP + H+ + NADPH ⇌ 11-methyl-3-hydroxy-dodecanoyl-ACP + NADP+  (cytosol)
   Genes: BN1067_RS01160 or BN1067_RS05025 or BN1067_RS02470 or BN1067_RS01950 or BN1067_RS11060 or BN1067_RS02690 or BN1067_RS08930 or BN1067_RS18330 or BN1067_RS16875 or BN1067_RS03790 or BN1067_RS15305 or BN1067_RS05750
   MetaNetX MNXR27671

17. 11-methyl-3-hydroxy-dodecanoyl-ACP hydro-lyase, EC 4.2.1.59
   11-methyl-3-hydroxy-dodecanoyl-ACP → 11-methyl-trans-dodec-2-enoyl-ACP + H2O  (cytosol)
   MetaNetX MNXR27672

18. 11-methyl-trans-dodec-2-enoyl-ACPNAD+ oxidoreductase (A-specific), EC 1.3.1.9
   11-methyl-trans-dodec-2-enoyl-ACP + H+ + NADH → 11-methyl-dodecanoyl-ACP + NAD+  (cytosol)
   Genes: BN1067_RS18860 or BN1067_RS16425
   MetaNetX MNXR27716

19. 11-methyl-dodecanoyl-ACPmalonyl-[acyl-carrier-protein] C-acyltransferase (decarboxylating), EC 2.3.1.41
   11-methyl-dodecanoyl-ACP + H+ + Malonyl-[acyl-carrier protein] → 13-methyl-3-oxo-tetra-decanoyl-ACP + acyl carrier protein + CO2  (cytosol)
   Genes: BN1067_RS19005 and (BN1067_RS19000 or BN1067_RS05020 or BN1067_RS05005)
   MetaNetX MNXR47565

20. 13-methyl-3-oxo-tetra-decanoyl-ACPNADP+ oxidoreductase, EC 1.1.1.100
   13-methyl-3-oxo-tetra-decanoyl-ACP + H+ + NADPH ⇌ 13-methyl-3-hydroxy-tetra-decanoyl-ACP + NADP+  (cytosol)
   Genes: BN1067_RS11060 or BN1067_RS01950 or BN1067_RS02470 or BN1067_RS05025 or BN1067_RS01160 or BN1067_RS05750 or BN1067_RS15305 or BN1067_RS16875 or BN1067_RS03790 or BN1067_RS08930 or BN1067_RS18330 or BN1067_RS02690
   MetaNetX MNXR27675

21. 13-methyl-3-hydroxy-tetra-decanoyl-ACP hydro-lyase, EC 4.2.1.59
   13-methyl-3-hydroxy-tetra-decanoyl-ACP → 13-methyl-trans-tetra-dec-2-enoyl-ACP + H2O  (cytosol)
   MetaNetX MNXR27676

22. 13-methyl-trans-tetra-dec-2-enoyl-ACPNAD+ oxidoreductase (A-specific), EC 1.3.1.9
   13-methyl-trans-tetra-dec-2-enoyl-ACP + H+ + NADH → 13-methyl-tetra-decanoyl-ACP + NAD+  (cytosol)
   Genes: BN1067_RS18860 or BN1067_RS16425
   MetaNetX MNXR27717

23. 13-methyl-tetra-decanoyl-ACPmalonyl-[acyl-carrier-protein] C-acyltransferase (decarboxylating), EC 2.3.1.41
   13-methyl-tetra-decanoyl-ACP + H+ + Malonyl-[acyl-carrier protein] → 15-methyl-3-oxo-hexa-decanoyl-ACP + acyl carrier protein + CO2  (cytosol)
   Genes: (BN1067_RS19000 or BN1067_RS05020 or BN1067_RS05005) and BN1067_RS19005
   MetaNetX MNXR47566

24. 15-methyl-3-oxo-hexa-decanoyl-ACPNADP+ oxidoreductase, EC 1.1.1.100
   15-methyl-3-oxo-hexa-decanoyl-ACP + H+ + NADPH ⇌ 15-methyl-3-hydroxy-hexa-decanoyl-ACP + NADP+  (cytosol)
   Genes: BN1067_RS01160 or BN1067_RS11060 or BN1067_RS05025 or BN1067_RS02470 or BN1067_RS01950 or BN1067_RS08930 or BN1067_RS18330 or BN1067_RS16875 or BN1067_RS03790 or BN1067_RS02690 or BN1067_RS05750 or BN1067_RS15305
   MetaNetX MNXR27679

25. 15-methyl-3-hydroxy-hexa-decanoyl-ACP hydro-lyase, EC 4.2.1.59
   15-methyl-3-hydroxy-hexa-decanoyl-ACP → 15-methyl-trans-hexa-dec-2-enoyl-ACP + H2O  (cytosol)
   MetaNetX MNXR27680

26. 15-methyl-trans-hexa-dec-2-enoyl-ACPNAD+ oxidoreductase (A-specific), EC 1.3.1.9
   15-methyl-trans-hexa-dec-2-enoyl-ACP + H+ + NADH → 15-methyl-hexa-decanoyl-ACP + NAD+  (cytosol)
   Genes: BN1067_RS18860 or BN1067_RS16425
   MetaNetX MNXR27718

27. 4-methyl-3-oxo-hexanoyl-ACPmalonyl-[acyl-carrier-protein] C-acyltransferase (decarboxylating), EC 2.3.1.41
   2-methylbutanoyl-ACP,2-methylbutyryl-ACP + H+ + Malonyl-[acyl-carrier protein] → 4-methyl-3-oxo-hexanoyl-ACP + acyl carrier protein + CO2  (cytosol)
   Genes: (BN1067_RS19000 or BN1067_RS05020 or BN1067_RS05005) and BN1067_RS19005
   MetaNetX MNXR47554

28. 4-methyl-3-oxo-hexanoyl-ACPNADP+ oxidoreductase, EC 1.1.1.100
   4-methyl-3-oxo-hexanoyl-ACP + H+ + NADPH ⇌ 4-methyl-3-hydroxy-hexanoyl-ACP + NADP+  (cytosol)
   Genes: BN1067_RS08930 or BN1067_RS18330 or BN1067_RS03790 or BN1067_RS16875 or BN1067_RS02690 or BN1067_RS05750 or BN1067_RS15305 or BN1067_RS01160 or BN1067_RS11060 or BN1067_RS05025 or BN1067_RS01950 or BN1067_RS02470
   MetaNetX MNXR27634

29. 4-methyl-3-hydroxy-hexanoyl-ACP hydro-lyase, EC 4.2.1.59
   4-methyl-3-hydroxy-hexanoyl-ACP → 4-methyl-trans-hex-2-enoyl-ACP + H2O  (cytosol)
   MetaNetX MNXR27635

30. 4-methyl-trans-hex-2-enoyl-ACPNAD+ oxidoreductase (A-specific), EC 1.3.1.9
   4-methyl-trans-hex-2-enoyl-ACP + H+ + NADH → 4-methyl-hexanoyl-ACP + NAD+  (cytosol)
   Genes: BN1067_RS16425 or BN1067_RS18860
   MetaNetX MNXR27707

31. 4-methyl-hexanoyl-ACPmalonyl-[acyl-carrier-protein] C-acyltransferase (decarboxylating), EC 2.3.1.41
   4-methyl-hexanoyl-ACP + H+ + Malonyl-[acyl-carrier protein] → 6-methyl-3-oxo-octanoyl-ACP + acyl carrier protein + CO2  (cytosol)
   Genes: (BN1067_RS19000 or BN1067_RS05005 or BN1067_RS05020) and BN1067_RS19005
   MetaNetX MNXR47555

32. 6-methyl-3-oxo-octanoyl-ACPNADP+ oxidoreductase, EC 1.1.1.100
   6-methyl-3-oxo-octanoyl-ACP + H+ + NADPH ⇌ 6-methyl-3-hydroxy-octanoyl-ACP + NADP+  (cytosol)
   Genes: BN1067_RS01160 or BN1067_RS01950 or BN1067_RS02470 or BN1067_RS05025 or BN1067_RS11060 or BN1067_RS02690 or BN1067_RS16875 or BN1067_RS03790 or BN1067_RS18330 or BN1067_RS08930 or BN1067_RS15305 or BN1067_RS05750
   MetaNetX MNXR27638

33. 6-methyl-3-hydroxy-octanoyl-ACP hydro-lyase, EC 4.2.1.59
   6-methyl-3-hydroxy-octanoyl-ACP → 6-methyl-trans-oct-2-enoyl-ACP + H2O  (cytosol)
   MetaNetX MNXR27639

34. 6-methyl-trans-oct-2-enoyl-ACPNAD+ oxidoreductase (A-specific), EC 1.3.1.9
   6-methyl-trans-oct-2-enoyl-ACP + H+ + NADH → 6-methyl-octanoyl-ACP + NAD+  (cytosol)
   Genes: BN1067_RS16425 or BN1067_RS18860
   MetaNetX MNXR27708

35. 6-methyl-octanoyl-ACPmalonyl-[acyl-carrier-protein] C-acyltransferase (decarboxylating), EC 2.3.1.41
   6-methyl-octanoyl-ACP + H+ + Malonyl-[acyl-carrier protein] → 8-methyl-3-oxo-decanoyl-ACP + acyl carrier protein + CO2  (cytosol)
   Genes: BN1067_RS19005 and (BN1067_RS05020 or BN1067_RS05005 or BN1067_RS19000)
   MetaNetX MNXR47556

36. 8-methyl-3-oxo-decanoyl-ACPNADP+ oxidoreductase, EC 1.1.1.100
   8-methyl-3-oxo-decanoyl-ACP + H+ + NADPH ⇌ 8-methyl-3-hydroxy-decanoyl-ACP + NADP+  (cytosol)
   Genes: BN1067_RS02470 or BN1067_RS01950 or BN1067_RS05025 or BN1067_RS11060 or BN1067_RS01160 or BN1067_RS15305 or BN1067_RS05750 or BN1067_RS02690 or BN1067_RS16875 or BN1067_RS03790 or BN1067_RS18330 or BN1067_RS08930
   MetaNetX MNXR27642

37. 8-methyl-3-hydroxy-decanoyl-ACP hydro-lyase, EC 4.2.1.59
   8-methyl-3-hydroxy-decanoyl-ACP → 8-methyl-trans-dec-2-enoyl-ACP + H2O  (cytosol)
   MetaNetX MNXR27643

38. 8-methyl-trans-dec-2-enoyl-ACPNAD+ oxidoreductase (A-specific), EC 1.3.1.9
   8-methyl-trans-dec-2-enoyl-ACP + H+ + NADH → 8-methyl-decanoyl-ACP + NAD+  (cytosol)
   Genes: BN1067_RS18860 or BN1067_RS16425
   MetaNetX MNXR27709

39. 8-methyl-decanoyl-ACPmalonyl-[acyl-carrier-protein] C-acyltransferase (decarboxylating), EC 2.3.1.41
   8-methyl-decanoyl-ACP + H+ + Malonyl-[acyl-carrier protein] → 10-methyl-3-oxo-dodecanoyl-ACP + acyl carrier protein + CO2  (cytosol)
   Genes: BN1067_RS19005 and (BN1067_RS05005 or BN1067_RS05020 or BN1067_RS19000)
   MetaNetX MNXR47557

40. 10-methyl-3-oxo-dodecanoyl-ACPNADP+ oxidoreductase, EC 1.1.1.100
   10-methyl-3-oxo-dodecanoyl-ACP + H+ + NADPH ⇌ 10-methyl-3-hydroxy-dodecanoyl-ACP + NADP+  (cytosol)
   Genes: BN1067_RS02690 or BN1067_RS03790 or BN1067_RS16875 or BN1067_RS08930 or BN1067_RS18330 or BN1067_RS15305 or BN1067_RS05750 or BN1067_RS01160 or BN1067_RS01950 or BN1067_RS02470 or BN1067_RS05025 or BN1067_RS11060
   MetaNetX MNXR27646

41. 10-methyl-3-hydroxy-dodecanoyl-ACP hydro-lyase, EC 4.2.1.59
   10-methyl-3-hydroxy-dodecanoyl-ACP → 10-methyl-trans-dodec-2-enoyl-ACP + H2O  (cytosol)
   MetaNetX MNXR27647

42. 10-methyl-trans-dodec-2-enoyl-ACPNAD+ oxidoreductase (A-specific), EC 1.3.1.9
   10-methyl-trans-dodec-2-enoyl-ACP + H+ + NADH → 10-methyl-dodecanoyl-ACP + NAD+  (cytosol)
   Genes: BN1067_RS18860 or BN1067_RS16425
   MetaNetX MNXR27710

43. 10-methyl-dodecanoyl-ACPmalonyl-[acyl-carrier-protein] C-acyltransferase (decarboxylating), EC 2.3.1.41
   10-methyl-dodecanoyl-ACP + H+ + Malonyl-[acyl-carrier protein] → 12-methyl-3-oxo-tetra-decanoyl-ACP + acyl carrier protein + CO2  (cytosol)
   Genes: BN1067_RS19005 and (BN1067_RS05020 or BN1067_RS05005 or BN1067_RS19000)
   MetaNetX MNXR47558

44. 12-methyl-3-oxo-tetra-decanoyl-ACPNADP+ oxidoreductase, EC 1.1.1.100
   12-methyl-3-oxo-tetra-decanoyl-ACP + H+ + NADPH ⇌ 12-methyl-3-hydroxy-tetra-decanoyl-ACP + NADP+  (cytosol)
   Genes: BN1067_RS01160 or BN1067_RS02470 or BN1067_RS01950 or BN1067_RS05025 or BN1067_RS11060 or BN1067_RS02690 or BN1067_RS03790 or BN1067_RS16875 or BN1067_RS18330 or BN1067_RS08930 or BN1067_RS15305 or BN1067_RS05750
   MetaNetX MNXR27650

45. 12-methyl-3-hydroxy-tetra-decanoyl-ACP hydro-lyase, EC 4.2.1.59
   12-methyl-3-hydroxy-tetra-decanoyl-ACP → 12-methyl-trans-tetra-dec-2-enoyl-ACP + H2O  (cytosol)
   MetaNetX MNXR27651

46. 12-methyl-trans-tetra-dec-2-enoyl-ACPNAD+ oxidoreductase (A-specific), EC 1.3.1.9
   12-methyl-trans-tetra-dec-2-enoyl-ACP + H+ + NADH → 12-methyl-tetra-decanoyl-ACP + NAD+  (cytosol)
   Genes: BN1067_RS18860 or BN1067_RS16425
   MetaNetX MNXR27711

47. 12-methyl-tetra-decanoyl-ACPmalonyl-[acyl-carrier-protein] C-acyltransferase (decarboxylating), EC 2.3.1.41
   12-methyl-tetra-decanoyl-ACP + H+ + Malonyl-[acyl-carrier protein] → 14-methyl-3-oxo-hexa-decanoyl-ACP + acyl carrier protein + CO2  (cytosol)
   Genes: BN1067_RS19005 and (BN1067_RS19000 or BN1067_RS05020 or BN1067_RS05005)
   MetaNetX MNXR47559

48. 14-methyl-3-oxo-hexa-decanoyl-ACPNADP+ oxidoreductase, EC 1.1.1.100
   14-methyl-3-oxo-hexa-decanoyl-ACP + H+ + NADPH ⇌ 14-methyl-3-hydroxy-hexa-decanoyl-ACP + NADP+  (cytosol)
   Genes: BN1067_RS11060 or BN1067_RS02470 or BN1067_RS01950 or BN1067_RS05025 or BN1067_RS01160 or BN1067_RS05750 or BN1067_RS15305 or BN1067_RS16875 or BN1067_RS03790 or BN1067_RS08930 or BN1067_RS18330 or BN1067_RS02690
   MetaNetX MNXR27654

49. 14-methyl-3-hydroxy-hexa-decanoyl-ACP hydro-lyase, EC 4.2.1.59
   14-methyl-3-hydroxy-hexa-decanoyl-ACP → 14-methyl-trans-hexa-dec-2-enoyl-ACP + H2O  (cytosol)
   MetaNetX MNXR27655

50. 14-methyl-trans-hexa-dec-2-enoyl-ACPNAD+ oxidoreductase (A-specific), EC 1.3.1.9
   14-methyl-trans-hexa-dec-2-enoyl-ACP + H+ + NADH → 14-methyl-hexa-decanoyl-ACP + NAD+  (cytosol)
   Genes: BN1067_RS18860 or BN1067_RS16425
   MetaNetX MNXR27712

51. enoyl-[acyl-carrier-protein] reductase (NADH) (n-C10:0), EC 1.3.1.9
   H+ + NADH + trans-Dec-2-enoyl-[acyl-carrier protein] → Decanoyl-ACP (n-C10:0ACP) + NAD+  (cytosol)
   Genes: BN1067_RS16425 or BN1067_RS18860
   MetaNetX MNXR68768

52. 3-oxoacyl-[acyl-carrier-protein] synthase (n-C12:0), EC 2.3.1.41
   Decanoyl-ACP (n-C10:0ACP) + H+ + Malonyl-[acyl-carrier protein] → 3-Oxododecanoyl-[acyl-carrier protein] + acyl carrier protein + CO2  (cytosol)
   Genes: BN1067_RS19005 and (BN1067_RS05005 or BN1067_RS05020 or BN1067_RS19000)
   MetaNetX MNXR81381

53. 3-oxoacyl-[acyl-carrier-protein] reductase (n-C12:0), EC 1.1.1.100
   3-Oxododecanoyl-[acyl-carrier protein] + H+ + NADPH ⇌ (R)-3-Hydroxydodecanoyl-[acyl-carrier protein] + NADP+  (cytosol)
   Genes: BN1067_RS11060 or BN1067_RS02470 or BN1067_RS01950 or BN1067_RS05025 or BN1067_RS01160 or BN1067_RS05750 or BN1067_RS15305 or BN1067_RS16875 or BN1067_RS03790 or BN1067_RS18330 or BN1067_RS08930 or BN1067_RS02690
   MetaNetX MNXR68184

54. 10-methyl-trans-undec-2-enoyl-ACPNAD+ oxidoreductase (A-specific), EC 1.3.1.9
   10-methyl-trans-undec-2-enoyl-ACP + H+ + NADH → 10-methyl-undecanoyl-ACP + NAD+  (cytosol)
   Genes: BN1067_RS18860 or BN1067_RS16425
   MetaNetX MNXR27722

55. 10-methyl-undecanoyl-ACPmalonyl-[acyl-carrier-protein] C-acyltransferase (decarboxylating), EC 2.3.1.41
   10-methyl-undecanoyl-ACP + H+ + Malonyl-[acyl-carrier protein] → 12-methyl-3-oxo-tridecanoyl-ACP + acyl carrier protein + CO2  (cytosol)
   Genes: BN1067_RS19005 and (BN1067_RS05005 or BN1067_RS05020 or BN1067_RS19000)
   MetaNetX MNXR47572

56. 12-methyl-3-oxo-tridecanoyl-ACPNADP+ oxidoreductase, EC 1.1.1.100
   12-methyl-3-oxo-tridecanoyl-ACP + H+ + NADPH ⇌ 12-methyl-3-hydroxy-tridecanoyl-ACP + NADP+  (cytosol)
   Genes: BN1067_RS01160 or BN1067_RS01950 or BN1067_RS02470 or BN1067_RS05025 or BN1067_RS11060 or BN1067_RS02690 or BN1067_RS03790 or BN1067_RS16875 or BN1067_RS08930 or BN1067_RS18330 or BN1067_RS15305 or BN1067_RS05750
   MetaNetX MNXR27700

57. enoyl-[acyl-carrier-protein] reductase (NADH) (n-C12:0), EC 1.3.1.9
   H+ + NADH + trans-Dodec-2-enoyl-[acyl-carrier protein] → Dodecanoyl-ACP (n-C12:0ACP) + NAD+  (cytosol)
   Genes: BN1067_RS16425 or BN1067_RS18860
   MetaNetX MNXR68770

58. 3-oxoacyl-[acyl-carrier-protein] synthase (n-C14:0), EC 2.3.1.41
   Dodecanoyl-ACP (n-C12:0ACP) + H+ + Malonyl-[acyl-carrier protein] → 3-Oxotetradecanoyl-[acyl-carrier protein] + acyl carrier protein + CO2  (cytosol)
   Genes: BN1067_RS19005 and (BN1067_RS05005 or BN1067_RS05020 or BN1067_RS19000)
   MetaNetX MNXR81382

59. 3-oxoacyl-[acyl-carrier-protein] reductase (n-C14:0), EC 1.1.1.100
   3-Oxotetradecanoyl-[acyl-carrier protein] + H+ + NADPH ⇌ (R)-3-Hydroxytetradecanoyl-[acyl-carrier protein] + NADP+  (cytosol)
   Genes: BN1067_RS05025 or BN1067_RS02470 or BN1067_RS01950 or BN1067_RS11060 or BN1067_RS01160 or BN1067_RS15305 or BN1067_RS05750 or BN1067_RS02690 or BN1067_RS08930 or BN1067_RS18330 or BN1067_RS03790 or BN1067_RS16875
   MetaNetX MNXR68185

60. 12-methyl-trans-tridec-2-enoyl-ACPNAD+ oxidoreductase (A-specific), EC 1.3.1.9
   12-methyl-trans-tridec-2-enoyl-ACP + H+ + NADH → 12-methyl-tridecanoyl-ACP + NAD+  (cytosol)
   Genes: BN1067_RS16425 or BN1067_RS18860
   MetaNetX MNXR27723

61. 12-methyl-tridecanoyl-ACPmalonyl-[acyl-carrier-protein] C-acyltransferase (decarboxylating), EC 2.3.1.41
   12-methyl-tridecanoyl-ACP + H+ + Malonyl-[acyl-carrier protein] → 14-methyl-3-oxo-pentadecanoyl-ACP + acyl carrier protein + CO2  (cytosol)
   Genes: BN1067_RS19005 and (BN1067_RS19000 or BN1067_RS05020 or BN1067_RS05005)
   MetaNetX MNXR47573

62. 14-methyl-3-oxo-pentadecanoyl-ACPNADP+ oxidoreductase, EC 1.1.1.100
   14-methyl-3-oxo-pentadecanoyl-ACP + H+ + NADPH ⇌ 14-methyl-3-hydroxy-pentadecanoyl-ACP + NADP+  (cytosol)
   Genes: BN1067_RS15305 or BN1067_RS05750 or BN1067_RS02690 or BN1067_RS16875 or BN1067_RS03790 or BN1067_RS18330 or BN1067_RS08930 or BN1067_RS01950 or BN1067_RS02470 or BN1067_RS05025 or BN1067_RS11060 or BN1067_RS01160
   MetaNetX MNXR27704

63. enoyl-[acyl-carrier-protein] reductase (NADH) (n-C14:0), EC 1.3.1.9
   H+ + NADH + trans-Tetradec-2-enoyl-[acyl-carrier protein] → Myristoyl-ACP (n-C14:0ACP) + NAD+  (cytosol)
   Genes: BN1067_RS16425 or BN1067_RS18860
   MetaNetX MNXR68773

64. 3-oxoacyl-[acyl-carrier-protein] synthase (n-C16:0), EC 2.3.1.41
   H+ + Malonyl-[acyl-carrier protein] + Myristoyl-ACP (n-C14:0ACP) → 3-Oxohexadecanoyl-[acyl-carrier protein] + acyl carrier protein + CO2  (cytosol)
   Genes: BN1067_RS19005 and (BN1067_RS05005 or BN1067_RS05020 or BN1067_RS19000)
   MetaNetX MNXR81383

65. 3-oxoacyl-[acyl-carrier-protein] reductase (n-C16:0), EC 1.1.1.100
   3-Oxohexadecanoyl-[acyl-carrier protein] + H+ + NADPH ⇌ R-3-hydroxypalmitoyl-[acyl-carrier protein] + NADP+  (cytosol)
   Genes: BN1067_RS05750 or BN1067_RS15305 or BN1067_RS03790 or BN1067_RS16875 or BN1067_RS08930 or BN1067_RS18330 or BN1067_RS02690 or BN1067_RS11060 or BN1067_RS02470 or BN1067_RS01950 or BN1067_RS05025 or BN1067_RS01160
   MetaNetX MNXR68186

66. 14-methyl-trans-pentadec-2-enoyl-ACPNAD+ oxidoreductase (A-specific), EC 1.3.1.9
   14-methyl-trans-pentadec-2-enoyl-ACP + H+ + NADH → 14-methyl-pentadecanoyl-ACP + NAD+  (cytosol)
   Genes: BN1067_RS18860 or BN1067_RS16425
   MetaNetX MNXR27724

67. enoyl-[acyl-carrier-protein] reductase (NADH) (n-C16:0), EC 1.3.1.9
   H+ + NADH + trans-Hexadec-2-enoyl-[acyl-carrier protein] → NAD+ + Palmitoyl-ACP (n-C16:0ACP)  (cytosol)
   Genes: BN1067_RS18860 or BN1067_RS16425
   MetaNetX MNXR74372

68. 3-oxoacyl-[acyl-carrier-protein] synthase (n-C18:0), EC 2.3.1.41
   H+ + Malonyl-[acyl-carrier protein] + Palmitoyl-ACP (n-C16:0ACP) → 3-Oxooctadecanoyl-[acyl-carrier protein] + acyl carrier protein + CO2  (cytosol)
   Genes: (BN1067_RS19000 or BN1067_RS05005 or BN1067_RS05020) and BN1067_RS19005
   MetaNetX MNXR79893

69. 3-oxoacyl-[acyl-carrier-protein] reductase (n-C18:0), EC 1.1.1.100
   3-Oxooctadecanoyl-[acyl-carrier protein] + H+ + NADPH ⇌ (R)-3-Hydroxyoctadecanoyl-[acyl-carrier protein] + NADP+  (cytosol)
   Genes: BN1067_RS01950 or BN1067_RS02470 or BN1067_RS05025 or BN1067_RS11060 or BN1067_RS01160 or BN1067_RS15305 or BN1067_RS05750 or BN1067_RS02690 or BN1067_RS03790 or BN1067_RS16875 or BN1067_RS08930 or BN1067_RS18330
   MetaNetX MNXR27735

70. enoyl-[acyl-carrier-protein] reductase (NADH) (n-C18:0), EC 1.3.1.9
   H+ + NADH + trans-octadec-2-enoyl-[acyl-carrier protein] → NAD+ + Octadecanoyl-ACP (n-C18:0ACP)  (cytosol)
   Genes: BN1067_RS18860 or BN1067_RS16425
   MetaNetX MNXR27738

71. enoyl-[acyl-carrier-protein] reductase (NADH) (n-C4:0), EC 1.3.1.9
   But-2-enoyl-[acyl-carrier protein] + H+ + NADH → Butyryl-ACP (n-C4:0ACP) + NAD+  (cytosol)
   Genes: BN1067_RS18860 or BN1067_RS16425

72. 3-oxoacyl-[acyl-carrier-protein] synthase (n-C6:0), EC 2.3.1.41
   Butyryl-ACP (n-C4:0ACP) + H+ + Malonyl-[acyl-carrier protein] → 3-Oxohexanoyl-[acyl-carrier protein] + acyl carrier protein + CO2  (cytosol)
   Genes: BN1067_RS19005 and (BN1067_RS19000 or BN1067_RS05020 or BN1067_RS05005)
   MetaNetX MNXR81385

73. 3-oxoacyl-[acyl-carrier-protein] reductase (n-C6:0), EC 1.1.1.100
   3-Oxohexanoyl-[acyl-carrier protein] + H+ + NADPH ⇌ (R)-3-Hydroxyhexanoyl-[acyl-carrier protein] + NADP+  (cytosol)
   Genes: BN1067_RS05750 or BN1067_RS15305 or BN1067_RS03790 or BN1067_RS16875 or BN1067_RS08930 or BN1067_RS18330 or BN1067_RS02690 or BN1067_RS11060 or BN1067_RS02470 or BN1067_RS01950 or BN1067_RS05025 or BN1067_RS01160
   MetaNetX MNXR68190

74. 4-methyl-trans-pent-2-enoyl-ACPNAD+ oxidoreductase (A-specific), EC 1.3.1.9
   4-methyl-trans-pent-2-enoyl-ACP + H+ + NADH → 4-methyl-pentanoyl-ACP + NAD+  (cytosol)
   Genes: BN1067_RS16425 or BN1067_RS18860
   MetaNetX MNXR27719

75. 4-methyl-pentanoyl-ACPmalonyl-[acyl-carrier-protein] C-acyltransferase (decarboxylating), EC 2.3.1.41
   4-methyl-pentanoyl-ACP + H+ + Malonyl-[acyl-carrier protein] → 6-methyl-3-oxo-heptanoyl-ACP + acyl carrier protein + CO2  (cytosol)
   Genes: BN1067_RS19005 and (BN1067_RS19000 or BN1067_RS05005 or BN1067_RS05020)
   MetaNetX MNXR47569

76. 6-methyl-3-oxo-heptanoyl-ACPNADP+ oxidoreductase, EC 1.1.1.100
   6-methyl-3-oxo-heptanoyl-ACP + H+ + NADPH ⇌ 6-methyl-3-hydroxy-heptanoyl-ACP + NADP+  (cytosol)
   Genes: BN1067_RS05750 or BN1067_RS15305 or BN1067_RS18330 or BN1067_RS08930 or BN1067_RS03790 or BN1067_RS16875 or BN1067_RS02690 or BN1067_RS11060 or BN1067_RS05025 or BN1067_RS02470 or BN1067_RS01950 or BN1067_RS01160
   MetaNetX MNXR27688

77. enoyl-[acyl-carrier-protein] reductase (NADH) (n-C6:0), EC 1.3.1.9
   H+ + NADH + trans-Hex-2-enoyl-[acyl-carrier protein] → Hexanoyl-ACP (n-C6:0ACP) + NAD+  (cytosol)
   Genes: BN1067_RS18860 or BN1067_RS16425
   MetaNetX MNXR68780

78. 3-oxoacyl-[acyl-carrier-protein] synthase (n-C8:0), EC 2.3.1.41
   H+ + Hexanoyl-ACP (n-C6:0ACP) + Malonyl-[acyl-carrier protein] → 3-Oxooctanoyl-[acyl-carrier protein] + acyl carrier protein + CO2  (cytosol)
   Genes: BN1067_RS19005 and (BN1067_RS05020 or BN1067_RS05005 or BN1067_RS19000)
   MetaNetX MNXR81386

79. 3-oxoacyl-[acyl-carrier-protein] reductase (n-C8:0), EC 1.1.1.100
   3-Oxooctanoyl-[acyl-carrier protein] + H+ + NADPH ⇌ (R)-3-Hydroxyoctanoyl-[acyl-carrier protein] + NADP+  (cytosol)
   Genes: BN1067_RS01160 or BN1067_RS11060 or BN1067_RS01950 or BN1067_RS02470 or BN1067_RS05025 or BN1067_RS16875 or BN1067_RS03790 or BN1067_RS18330 or BN1067_RS08930 or BN1067_RS02690 or BN1067_RS05750 or BN1067_RS15305
   MetaNetX MNXR68191

80. 6-methyl-trans-hept-2-enoyl-ACPNAD+ oxidoreductase (A-specific), EC 1.3.1.9
   6-methyl-trans-hept-2-enoyl-ACP + H+ + NADH → 6-methyl-heptanoyl-ACP + NAD+  (cytosol)
   Genes: BN1067_RS18860 or BN1067_RS16425
   MetaNetX MNXR27720

81. 6-methyl-heptanoyl-ACPmalonyl-[acyl-carrier-protein] C-acyltransferase (decarboxylating), EC 2.3.1.41
   6-methyl-heptanoyl-ACP + H+ + Malonyl-[acyl-carrier protein] → 8-methyl-3-oxo-nonanoyl-ACP + acyl carrier protein + CO2  (cytosol)
   Genes: BN1067_RS19005 and (BN1067_RS19000 or BN1067_RS05020 or BN1067_RS05005)
   MetaNetX MNXR47570

82. 8-methyl-3-oxo-nonanoyl-ACPNADP+ oxidoreductase, EC 1.1.1.100
   8-methyl-3-oxo-nonanoyl-ACP + H+ + NADPH ⇌ 8-methyl-3-hydroxy-nonanoyl-ACP + NADP+  (cytosol)
   Genes: BN1067_RS01160 or BN1067_RS11060 or BN1067_RS01950 or BN1067_RS02470 or BN1067_RS05025 or BN1067_RS16875 or BN1067_RS03790 or BN1067_RS08930 or BN1067_RS18330 or BN1067_RS02690 or BN1067_RS05750 or BN1067_RS15305
   MetaNetX MNXR27692

83. enoyl-[acyl-carrier-protein] reductase (NADH) (n-C8:0), EC 1.3.1.9
   H+ + NADH + trans-Oct-2-enoyl-[acyl-carrier protein] → NAD+ + Octanoyl-ACP (n-C8:0ACP)  (cytosol)
   Genes: BN1067_RS18860 or BN1067_RS16425
   MetaNetX MNXR68782

84. 3-oxoacyl-[acyl-carrier-protein] synthase (n-C10:0), EC 2.3.1.41
   H+ + Malonyl-[acyl-carrier protein] + Octanoyl-ACP (n-C8:0ACP) → 3-Oxodecanoyl-[acyl-carrier protein] + acyl carrier protein + CO2  (cytosol)
   Genes: (BN1067_RS19000 or BN1067_RS05005 or BN1067_RS05020) and BN1067_RS19005
   MetaNetX MNXR81380

85. 3-oxoacyl-[acyl-carrier-protein] reductase (n-C10:0), EC 1.1.1.100
   3-Oxodecanoyl-[acyl-carrier protein] + H+ + NADPH ⇌ (R)-3-Hydroxydecanoyl-[acyl-carrier protein] + NADP+  (cytosol)
   Genes: BN1067_RS01160 or BN1067_RS11060 or BN1067_RS02470 or BN1067_RS01950 or BN1067_RS05025 or BN1067_RS16875 or BN1067_RS03790 or BN1067_RS08930 or BN1067_RS18330 or BN1067_RS02690 or BN1067_RS05750 or BN1067_RS15305
   MetaNetX MNXR68183

86. 8-methyl-trans-non-2-enoyl-ACPNAD+ oxidoreductase (A-specific), EC 1.3.1.9
   8-methyl-trans-non-2-enoyl-ACP + H+ + NADH → 8-methyl-nonanoyl-ACP + NAD+  (cytosol)
   Genes: BN1067_RS18860 or BN1067_RS16425
   MetaNetX MNXR27721

87. 8-methyl-nonanoyl-ACPmalonyl-[acyl-carrier-protein] C-acyltransferase (decarboxylating), EC 2.3.1.41
   8-methyl-nonanoyl-ACP + H+ + Malonyl-[acyl-carrier protein] → 10-methyl-3-oxo-undecanoyl-ACP + acyl carrier protein + CO2  (cytosol)
   Genes: BN1067_RS19005 and (BN1067_RS05020 or BN1067_RS05005 or BN1067_RS19000)
   MetaNetX MNXR47571

88. 10-methyl-3-oxo-undecanoyl-ACPNADP+ oxidoreductase, EC 1.1.1.100
   10-methyl-3-oxo-undecanoyl-ACP + H+ + NADPH ⇌ 10-methyl-3-hydroxy-undecanoyl-ACP + NADP+  (cytosol)
   Genes: BN1067_RS01160 or BN1067_RS01950 or BN1067_RS02470 or BN1067_RS05025 or BN1067_RS11060 or BN1067_RS02690 or BN1067_RS03790 or BN1067_RS16875 or BN1067_RS08930 or BN1067_RS18330 or BN1067_RS15305 or BN1067_RS05750
   MetaNetX MNXR27696

89. 3-hydroxyacyl-CoA dehydratase (3-hydroxyisobutyryl-CoA), EC 4.2.1.17
   2-Methylprop-2-enoyl-CoA + H2O → (S)-3-Hydroxyisobutyryl-CoA  (cytosol)
   Genes: BN1067_RS15700 or BN1067_RS11415
   MetaNetX MNXR32870

90. 2-Methylprop-2-enoyl-CoA (2-Methylbut-2-enoyl-CoA), EC 4.2.1.17
   2-methylcrotonoyl-CoA(4-) + H2O ⇌ (2S,3S)-3-hydroxy-2-methylbutanoyl-CoA(4-)  (cytosol)
   Genes: (BN1067_RS15700 or BN1067_RS11415) or BN1067_RS10115
   MetaNetX MNXR1873

91. 3-hydroxyacyl-CoA dehydrogenase (2-Methylacetoacetyl-CoA), EC 1.1.1.35
   (2S,3S)-3-hydroxy-2-methylbutanoyl-CoA(4-) + NAD+ ⇌ 2-methylacetoacetyl-CoA(4-) + H+ + NADH  (cytosol)
   Genes: BN1067_RS10115 and BN1067_RS10115
   MetaNetX MNXR2909

92. Fatty-Acid- Coenzyme A Ligase (Tetradecanoate), EC 6.2.1.3
   ATP + CoA + tetradecanoate (n-C14:0) → AMP + Diphosphate + Tetradecanoyl-CoA (n-C14:0CoA)  (cytosol)
   Genes: BN1067_RS18310 or BN1067_RS11405 or BN1067_RS19220 or BN1067_RS14180 or BN1067_RS11400

93. C160 Fatty Acid Activation, EC 6.2.1.3
   ATP + CoA + Hexadecanoate (n-C16:0) → AMP + Palmitoyl-CoA (n-C16:0CoA) + Diphosphate  (cytosol)
   Genes: BN1067_RS11400 or BN1067_RS14180 or BN1067_RS18310 or BN1067_RS19220 or BN1067_RS11405

94. Fatty-Acid- Coenzyme A Ligase (Hexadecenoate)
   ATP + CoA + Hexadecenoate (n-C16:1) ⇌ AMP + Hexadecenoyl-CoA (n-C16:1CoA) + Diphosphate  (cytosol)
   Genes: BN1067_RS18310 or BN1067_RS11405 or BN1067_RS19220 or BN1067_RS14180 or BN1067_RS11400
   MetaNetX MNXR99156

95. C180 Fatty Acid Activation, EC 6.2.1.3
   ATP + CoA + octadecanoate (n-C18:0) → AMP + Diphosphate + Stearoyl-CoA (n-C18:0CoA)  (cytosol)
   Genes: BN1067_RS11400 or BN1067_RS14180 or BN1067_RS18310 or BN1067_RS19220 or BN1067_RS11405

96. C181 Fatty Acid Activation, EC 6.2.1.3
   ATP + CoA + octadecenoate (n-C18:1) → AMP + Octadecenoyl-CoA (n-C18:1CoA) + Diphosphate  (cytosol)
   Genes: BN1067_RS18310 or BN1067_RS19220 or BN1067_RS11405 or BN1067_RS14180 or BN1067_RS11400

97. fatty-acid--CoA ligase (ANTEISO15), EC 6.2.1.3
   ATP + CoA + Fatty acid (Anteiso-C15:0) ⇌ fa4coa,Anteiso-C15:0 CoA Anteisopentadecanoyl-CoA + AMP + Diphosphate  (cytosol)
   Genes: BN1067_RS11400 or BN1067_RS18310 or BN1067_RS19220 or BN1067_RS11405 or BN1067_RS14180
   MetaNetX MNXR27602

98. fatty-acid--CoA ligase (ANTEISO17), EC 6.2.1.3
   ATP + CoA + Fatty acid (Anteiso-C17:0) ⇌ fa12coa,Anteiso-C17:0 CoA Anteisoheptadecanoyl-CoA + AMP + Diphosphate  (cytosol)
   Genes: BN1067_RS11405 or BN1067_RS19220 or BN1067_RS18310 or BN1067_RS14180 or BN1067_RS11400
   MetaNetX MNXR27605

99. fatty-acid--CoA ligase (ISO14), EC 6.2.1.3
   ATP + CoA + Fatty acid (Iso-C14:0) ⇌ AMP + fa1coa,Iso-C14:0 CoA Isotetradecanoyl-CoA + Diphosphate  (cytosol)
   Genes: BN1067_RS14180 or BN1067_RS18310 or BN1067_RS19220 or BN1067_RS11405 or BN1067_RS11400
   MetaNetX MNXR27601

100. fatty-acid--CoA ligase (ISO15), EC 6.2.1.3
   ATP + CoA + Fatty acid (Iso-C15:0) ⇌ AMP + fa3coa,Iso-C15:0 CoA Isopentadecanoyl-CoA + Diphosphate  (cytosol)
   Genes: BN1067_RS11400 or BN1067_RS19220 or BN1067_RS11405 or BN1067_RS18310 or BN1067_RS14180
   MetaNetX MNXR27603

101. fatty-acid--CoA ligase (ISO16), EC 6.2.1.3
   ATP + CoA + Fatty acid (iso-C16:0) ⇌ AMP + fa6coa,Iso-C16:0 CoA Isohexadecanoyl-CoA + Diphosphate  (cytosol)
   Genes: BN1067_RS11400 or BN1067_RS18310 or BN1067_RS19220 or BN1067_RS11405 or BN1067_RS14180
   MetaNetX MNXR27604

102. fatty-acid--CoA ligase (ISO17), EC 6.2.1.3
   ATP + CoA + Fatty acid (Iso-C17:0) ⇌ AMP + fa11coa, Iso-C17:0 CoA Isoheptadecanoyl-CoA + Diphosphate  (cytosol)
   Genes: BN1067_RS11400 or BN1067_RS14180 or BN1067_RS18310 or BN1067_RS19220 or BN1067_RS11405
   MetaNetX MNXR27606

103. 3-hydroxyacyl-CoA dehydrogenase (acetoacetyl-CoA), EC 1.1.1.35
   Acetoacetyl-CoA + H+ + NADH ⇌ (S)-3-hydroxybutanoyl-CoA(4-) + NAD+  (cytosol)
   Genes: BN1067_RS10115 and BN1067_RS10115
   MetaNetX MNXR2899

104. 3-hydroxyacyl-CoA dehydratase (3-hydroxybutanoyl-CoA), EC 4.2.1.17
   (S)-3-hydroxybutanoyl-CoA(4-) ⇌ crotonoyl-CoA(4-) + H2O  (cytosol)
   Genes: BN1067_RS15700 or BN1067_RS11415
   MetaNetX MNXR1863

105. 3-hydroxyacyl-CoA dehydrogenase (3-oxohexanoyl-CoA), EC 1.1.1.35
   3-Oxohexanoyl-CoA + H+ + NADH ⇌ (S)-3-Hydroxyhexanoyl-CoA + NAD+  (cytosol)
   Genes: BN1067_RS10115 and BN1067_RS10115
   MetaNetX MNXR2901

106. 3-hydroxyacyl-CoA dehydrogenase (3-oxooctanoyl-CoA), EC 1.1.1.35
   3-Oxooctanoyl-CoA + H+ + NADH ⇌ (S)-3-Hydroxyoctanoyl-CoA + NAD+  (cytosol)
   Genes: BN1067_RS10115 and BN1067_RS10115
   MetaNetX MNXR2902

107. 3-hydroxyacyl-CoA dehydratase (3-hydroxyoctanoyl-CoA), EC 4.2.1.17
   (S)-3-Hydroxyoctanoyl-CoA ⇌ H2O + trans-Oct-2-enoyl-CoA  (cytosol)
   Genes: BN1067_RS11415 or BN1067_RS15700
   MetaNetX MNXR1867

108. 3-hydroxyacyl-CoA dehydrogenase (3-oxodecanoyl-CoA), EC 1.1.1.35
   3-Oxodecanoyl-CoA + H+ + NADH ⇌ (S)-3-Hydroxydecanoyl-CoA + NAD+  (cytosol)
   Genes: BN1067_RS10115 and BN1067_RS10115
   MetaNetX MNXR2903

109. 3-hydroxyacyl-CoA dehydratase (3-hydroxydecanoyl-CoA), EC 4.2.1.17
   (S)-3-Hydroxydecanoyl-CoA ⇌ trans-Dec-2-enoyl-CoA + H2O  (cytosol)
   Genes: BN1067_RS15700 or BN1067_RS11415
   MetaNetX MNXR1868

110. 3-hydroxyacyl-CoA dehydrogenase (3-oxododecanoyl-CoA), EC 1.1.1.35
   3-Oxododecanoyl-CoA + H+ + NADH ⇌ (S)-3-Hydroxydodecanoyl-CoA + NAD+  (cytosol)
   Genes: BN1067_RS10115 and BN1067_RS10115
   MetaNetX MNXR2904

111. 3-hydroxyacyl-CoA dehydratase (3-hydroxydodecanoyl-CoA), EC 4.2.1.17
   (S)-3-Hydroxydodecanoyl-CoA ⇌ trans-Dodec-2-enoyl-CoA + H2O  (cytosol)
   Genes: BN1067_RS11415 or BN1067_RS15700
   MetaNetX MNXR1869

112. 3-hydroxyacyl-CoA dehydrogenase (3-oxotetradecanoyl-CoA), EC 1.1.1.35
   3-Oxotetradecanoyl-CoA + H+ + NADH ⇌ (S)-3-Hydroxytetradecanoyl-CoA + NAD+  (cytosol)
   Genes: BN1067_RS10115 and BN1067_RS10115
   MetaNetX MNXR2905

113. 3-hydroxyacyl-CoA dehydratase (3-hydroxytetradecanoyl-CoA), EC 4.2.1.17
   (S)-3-Hydroxytetradecanoyl-CoA ⇌ H2O + trans-Tetradec-2-enoyl-CoA  (cytosol)
   Genes: BN1067_RS11415 or BN1067_RS15700
   MetaNetX MNXR1870

114. 3-hydroxyacyl-CoA dehydrogenase (3-oxohexadecanoyl-CoA), EC 1.1.1.35
   3-oxopalmitoyl-CoA(4-) + H+ + NADH ⇌ (S)-3-Hydroxyhexadecanoyl-CoA + NAD+  (cytosol)
   Genes: BN1067_RS10115 and BN1067_RS10115
   MetaNetX MNXR2906

115. 3-hydroxyacyl-CoA dehydratase (3-hydroxyhexadecanoyl-CoA), EC 4.2.1.17
   (S)-3-Hydroxyhexadecanoyl-CoA ⇌ H2O + trans-Hexadec-2-enoyl-CoA  (cytosol)
   Genes: BN1067_RS11415 or BN1067_RS15700
   MetaNetX MNXR1871

116. 3-hydroxyadipyl-CoA dehydrogenase (NADH), EC 1.1.1.35
   (3S)-3-Hydroxyadipyl-CoA + NAD+ → H+ + NADH + 3-Oxoadipyl-CoA  (cytosol)
   Genes: BN1067_RS10115 and BN1067_RS10115
   MetaNetX MNXR60328

117. beta-ketoacyl-ACP synthase, EC 2.3.1.41
   Acetyl-ACP + H+ + Malonyl-[acyl-carrier protein] → acyl carrier protein + Acetoacetyl-ACP + CO2  (cytosol)
   Genes: (BN1067_RS19000 or BN1067_RS05020 or BN1067_RS05005) and BN1067_RS19005
   MetaNetX MNXR83172

118. 3-oxoacyl-[acyl-carrier-protein] reductase (n-C4:0), EC 1.1.1.100
   Acetoacetyl-ACP + H+ + NADPH ⇌ (3R)-3-Hydroxyacyl-[acyl-carrier protein] + NADP+  (cytosol)
   Genes: BN1067_RS05750 or BN1067_RS15305 or BN1067_RS08930 or BN1067_RS18330 or BN1067_RS03790 or BN1067_RS16875 or BN1067_RS02690 or BN1067_RS11060 or BN1067_RS05025 or BN1067_RS01950 or BN1067_RS02470 or BN1067_RS01160
   MetaNetX MNXR74285

Genes: BN1067_RS01160, BN1067_RS11060, BN1067_RS02470, BN1067_RS01950, BN1067_RS05025, BN1067_RS16875, BN1067_RS03790, BN1067_RS08930, BN1067_RS18330, BN1067_RS02690, BN1067_RS05750, BN1067_RS15305, BN1067_RS19000, BN1067_RS05005, BN1067_RS05020, BN1067_RS19005, BN1067_RS16425, BN1067_RS18860, BN1067_RS15700, BN1067_RS11415, BN1067_RS10115, BN1067_RS18310, BN1067_RS11405, BN1067_RS19220, BN1067_RS14180, BN1067_RS11400

Subsystem: Fatty acid synthesis